Pyruvate fermentation to lactate in Vespula pensylvanica

Class: Fermentation. Proteins placed by automatic annotation (unreviewed entries).

Sub-pathway: (S)-lactate from pyruvate
Step 1 of 1: L-lactate dehydrogenase (EC 1.1.1.27). Genes: H0235_017058 (A0A834JTG4), H0235_017057 (A0A834JU81)
  (S)-lactate + NAD(+) = pyruvate + NADH + H(+) [RHEA:23444]
